A KEGG organism pathway
Organism: Paracidovorax citrulli (Prokaryotes > Bacteria > Betaproteobacteria > Paracidovorax)
Derived from the reference map by orthology, which does not show that the pathway is active here.

[Interactions and regulation (reference wiring, genes placed by orthology)]
UDPMurNAc(oyl-L-Ala-D-gamma-Glu-L-Lys-D-Ala-D-Ala) inhibits Aave_2551 [ampR].
Aave_2525 [adeS] indirectly activates Aave_2527 [adeA] and Aave_2528 [adeB].
Aave_0182 [penP]/Aave_0183 [penP]/Aave_2552 [penP] inhibits beta-Lactam antibiotics.
beta-Lactam antibiotics inhibits Aave_0995 [mrcA]/Aave_2469 [mrcA], Aave_0297 [mrdA], Aave_0815 [ftsI] and the complex of Aave_0388 [acrB] group (Aave_0388 [acrB], Aave_2111 [acrB], Aave_4664 [acrB], Aave_2528 [adeB]) + Aave_0389 [acrA] group (Aave_0389 [acrA], Aave_2112 [acrA], Aave_4663 [acrA], Aave_2527 [adeA]) + Aave_2818 [tolC] group (Aave_2818 [tolC], Aave_0323 [oprM], Aave_0387 [oprM], Aave_2041 [oprM], Aave_2110 [oprM], Aave_2529 [oprM]).
beta-Lactam antibiotics indirectly activates Aave_0276 [ampG].
Aave_0276 [ampG] indirectly activates Aave_1200 [nagZ].
Aave_1200 [nagZ] indirectly inhibits Aave_2551 [ampR].
Aave_2526 [adeR] indirectly activates Aave_2527 [adeA] and Aave_2528 [adeB].

[Genes]
Aave_0276: major facilitator superfamily MFS_1 [K08218]
Aave_1200: holo-acyl-carrier-protein synthase [K01207; EC 3.2.1.52]
Aave_2551: transcriptional regulator, LysR family [K17850]
Aave_0182: beta-lactamase [K17836; EC 3.5.2.6]
Aave_0183: beta-lactamase [K17836; EC 3.5.2.6]
Aave_2552: Beta-lactamase [K17836; EC 3.5.2.6]
Aave_0389: efflux transporter, RND family, MFP subunit [K03585]
Aave_2112: efflux transporter, RND family, MFP subunit [K03585]
Aave_4663: efflux transporter, RND family, MFP subunit [K03585]
Aave_0388: transporter, hydrophobe/amphiphile efflux-1 (HAE1) family [K18138]
Aave_2111: transporter, hydrophobe/amphiphile efflux-1 (HAE1) family [K18138]
Aave_4664: acriflavin resistance protein [K18138]
Aave_0323: transcriptional regulator, Fis family [K18139]
Aave_0387: transcriptional regulator, Fis family [K18139]
Aave_2041: RND efflux system, outer membrane lipoprotein, NodT family [K18139]
Aave_2110: RND efflux system, outer membrane lipoprotein, NodT family [K18139]
Aave_2529: RND efflux system, outer membrane lipoprotein, NodT family [K18139]
Aave_2525: integral membrane sensor signal transduction histidine kinase [K18143; EC 2.7.13.3]
Aave_2526: two component transcriptional regulator, winged helix family [K18144]
Aave_2527: efflux transporter, RND family, MFP subunit [K18145]
Aave_2528: transporter, hydrophobe/amphiphile efflux-1 (HAE1) family [K18146]
Aave_2818: type I secretion outer membrane protein, TolC family [K12340]
Aave_0995: penicillin-binding protein, 1A family [K05366; EC 2.4.99.28, 3.4.16.4]
Aave_2469: glycosyl transferase, family 51 [K05366; EC 2.4.99.28, 3.4.16.4]
Aave_0297: cell elongation-specific peptidoglycan D,D-transpeptidase [K05515; EC 3.4.16.4]
Aave_0815: peptidoglycan synthetase FtsI [K03587; EC 3.4.16.4]

The pathway described above: beta-Lactam resistance - Paracidovorax citrulli
KEGG pathway aav01501
Class: Human Diseases > Drug resistance: antimicrobial

[Modules complete in this genome]
Multidrug resistance, efflux pump AdeABC (M00649)
